7,8-dihydroneopterin triphosphate biosynthesis in Penicillium nordicum

Class: Cofactor biosynthesis. Proteins placed by automatic annotation (unreviewed entries).

Other members. Genes: ACN38_g766 (A0A0M8PCP8)
